Cellular respiration > pyruvate oxidation > mitochondrial pyruvate dehydrogenase complex > regulation
Eragrostis curvula, MapMan bin assignment (PLAZA 5.0)

Identifier: 2.2.1.4
Parent bin: Cellular respiration > pyruvate oxidation > mitochondrial pyruvate dehydrogenase complex
Child terms with annotated genes: Cellular respiration > pyruvate oxidation > mitochondrial pyruvate dehydrogenase complex > regulation > pyruvate dehydrogenase kinase (4)

Cellular respiration > pyruvate oxidation > mitochondrial pyruvate dehydrogenase complex > regulation > pyruvate dehydrogenase kinase (4):
EJB05_06459, EJB05_10944, EJB05_10969, EJB05_56210
